Organism: Methylomagnum ishizawai RS11D-Pr, genome GCF_019670005.1 (Gammaproteobacteria); 7 of 10 orthologous groups of one pathway present.

- ThrA, Homoserine dehydrogenase (COG0460; EC 1.1.1.3): K5658_RS20605 (WP_221064917.1, 436 aa)
  (1) L-homoserine + NAD(+) = L-aspartate 4-semialdehyde + NADH + H(+). (2) L-homoserine + NADP(+) = L-aspartate 4-semialdehyde + NADPH + H(+)
- MetA, Homoserine O-succinyltransferase (COG1897; EC 2.3.1.46): K5658_RS10520 (WP_221063101.1, 356 aa)
  L-homoserine + succinyl-CoA = O-succinyl-L-homoserine + CoA
- MetC, Cystathionine gamma-synthase (COG0626; EC 2.5.1.48): K5658_RS12085 (WP_221066974.1, 395 aa)
  O-succinyl-L-homoserine + L-cysteine = L,L-cystathionine + succinate + H(+)
- MetE, Methionine synthase II (cobalamin-independent) (COG0620; EC 2.1.1.14): K5658_RS05265 (WP_221065923.1, 764 aa)
  5-methyltetrahydropteroyltri-L-glutamate + L-homocysteine = tetrahydropteroyltri-L-glutamate + L-methionine
- MetH1, Methionine synthase I (cobalamin-dependent), methyltransferase domain (COG0646; EC 2.1.1.13): K5658_RS11780 (WP_221063328.1, 1236 aa)
  (6S)-5-methyl-5,6,7,8-tetrahydrofolate + L-homocysteine = (6S)-5,6,7,8-tetrahydrofolate + L-methionine
- MetH2, Methionine synthase I, cobalamin-binding domain (COG1410; EC 2.1.1.13): K5658_RS11780 (WP_221063328.1, 1236 aa)
  (6S)-5-methyl-5,6,7,8-tetrahydrofolate + L-homocysteine = (6S)-5,6,7,8-tetrahydrofolate + L-methionine
- MetK, S-adenosylmethionine synthetase (COG0192; EC 2.5.1.6): K5658_RS00645 (WP_221065069.1, 395 aa), K5658_RS00765 (WP_221065093.1, 393 aa)
  L-methionine + ATP + H2O = S-adenosyl-L-methionine + phosphate + diphosphate
Not found in this genome: MET2 (COG2021), MET17 (COG2873), MetK2 (COG1812)

Pathway or system: Methionine biosynthesis.
